Arginine biosynthesis in Pararhodospirillum photometricum DSM 122

Genome GCF_000284415.1 (Alphaproteobacteria); 11 of 12 orthologous groups present.

- ArgA, N-acetylglutamate synthase (COG1246; EC 2.3.1.1): RSPPHO_RS12570 (WP_051013870.1, 146 aa)
  L-glutamate + acetyl-CoA = N-acetyl-L-glutamate + CoA + H(+)
- ArgJ, Glutamate N-acetyltransferase (ornithine transacetylase) (COG1364; EC 2.3.1.1;EC 2.3.1.35): RSPPHO_RS02295 (WP_041793801.1, 413 aa)
  L-glutamate + acetyl-CoA = N-acetyl-L-glutamate + CoA + H(+); N(2)-acetyl-L-ornithine + L-glutamate = N-acetyl-L-glutamate + L-ornithine
- ArgB, N-acetylglutamate kinase (COG0548; EC 2.7.2.8): RSPPHO_RS09725 (WP_014415073.1, 309 aa)
  N-acetyl-L-glutamate + ATP = N-acetyl-L-glutamyl 5-phosphate + ADP
- ArgC, N-acetyl-gamma-glutamylphosphate reductase (COG0002; EC 1.2.1.38): RSPPHO_RS11425 (WP_041795204.1, 353 aa)
  N-acetyl-L-glutamate 5-semialdehyde + phosphate + NADP(+) = N-acetyl-L-glutamyl 5-phosphate + NADPH + H(+)
- ArgD, Acetylornithine aminotransferase (COG4992; EC 2.6.1.11;EC 2.6.1.17): RSPPHO_RS16610 (WP_041796072.1, 396 aa)
  N(2)-acetyl-L-ornithine + 2-oxoglutarate = N-acetyl-L-glutamate 5-semialdehyde + L-glutamate; N-succinyl-(2S,6S)-2,6-diaminopimelate + 2-oxoglutarate = (S)-2-succinylamino-6-oxoheptanedioate + L-glutamate
- ArgE, Acetylornithine deacetylase (COG0624; EC 3.5.1.16): RSPPHO_RS04640 (WP_041794233.1, 399 aa)
  N(2)-acetyl-L-ornithine + H2O = L-ornithine + acetate
- CarA, Carbamoylphosphate synthase small subunit (COG0505; EC 6.3.5.5): RSPPHO_RS16950 (WP_014416423.1, 389 aa)
  hydrogencarbonate + L-glutamine + 2 ATP + H2O = carbamoyl phosphate + L-glutamate + 2 ADP + phosphate + 2 H(+)
- CarB, Carbamoylphosphate synthase large subunit (COG0458; EC 6.3.5.5): RSPPHO_RS16945 (WP_014416422.1, 1082 aa)
  hydrogencarbonate + L-glutamine + 2 ATP + H2O = carbamoyl phosphate + L-glutamate + 2 ADP + phosphate + 2 H(+)
- ArgF, Ornithine carbamoyltransferase (COG0078; EC 2.1.3.3): RSPPHO_RS16605 (WP_041796070.1, 308 aa)
  carbamoyl phosphate + L-ornithine = L-citrulline + phosphate + H(+)
- ArgG, Argininosuccinate synthase (COG0137; EC 6.3.4.5): RSPPHO_RS15650 (WP_014416181.1, 404 aa)
  L-citrulline + L-aspartate + ATP = 2-(N(omega)-L-arginino)succinate + AMP + diphosphate + H(+)
- ArgH, Argininosuccinate lyase (COG0165; EC 4.3.2.1): RSPPHO_RS11450 (WP_242390480.1, 447 aa)
  2-(N(omega)-L-arginino)succinate = fumarate + L-arginine
Not found in this genome: ArgD (COG0160)
